# Solute transport > channels > MCU calcium uniporter complex > regulator component MICU

Organism: Setaria viridis
Source: MapMan bin assignment (PLAZA 5.0)

Genes assigned to this bin (2):
- LOC117847086 (calcium uptake protein, mitochondrial)
- LOC117865874 (calcium uptake protein, mitochondrial)

Identifier: 24.3.15.2
Parent bin: Solute transport > channels > MCU calcium uniporter complex
